# Predicted complex NAPG-NSF
Organism: Homo sapiens
Complex Portal accession: CPX-22131

Components:
NSF (Vesicle-fusing ATPase, UniProt P46459)
NAPG (Gamma-soluble NSF attachment protein, UniProt Q99747)

hu.MAP: huMAP3_04986.1
Evidence: machine learning method evidence used in automatic assertion (ECO:0008004)